Enterocloster clostridioformis YL32

Carbohydrate-active enzymes of this genome, by CAZy family (locus or protein name [GenBank protein]).
Taxonomy ID: 1531
Lineage: cellular organisms; Bacteria; Bacillati; Bacillota; Clostridia; Lachnospirales; Lachnospiraceae; Enterocloster
Glycoside Hydrolases (GH) in 85 proteins; GlycosylTransferases (GT) in 38 proteins; Polysaccharide Lyases (PL) in 3 proteins; Carbohydrate Esterases (CE) in 7 proteins; Carbohydrate-Binding Modules (CBM) in 18 proteins

GH1 (5): I5Q83_33645 [QQR00635.1]; I5Q83_19450 (AscB) [QQQ98340.1]; I5Q83_07480 (AscB) [QQR02129.1]; I5Q83_18750 [QQQ98235.1]; I5Q83_30000 [QQR00020.1]
GH2 (9): I5Q83_32150 [QQR00382.1]; I5Q83_30820 [QQR00153.1]; I5Q83_28965 (UidA) [QQQ99840.1]; I5Q83_23250 (UidA) [QQQ98969.1]; I5Q83_32540 [QQR00451.1]; I5Q83_16545 [QQR03657.1]; I5Q83_14400 [QQR03280.1]; I5Q83_06025 [QQR01865.1]; I5Q83_05620 [QQR01804.1]
GH3 (4): I5Q83_11065 [QQR03979.1]; I5Q83_11060 [QQR02742.1]; I5Q83_23490 [QQR04093.1]; I5Q83_13550 [QQR03151.1]
GH4 (3): I5Q83_32245 [QQR00399.1]; I5Q83_19640 (fragment) [QQQ98371.1]; I5Q83_19455 [QQQ98341.1]
GH5 (1): I5Q83_04375 [QQR01615.1]
GH13 (5): I5Q83_23060 [QQQ98940.1]; I5Q83_05830 [QQR01835.1]; I5Q83_04315 [QQR03909.1]; I5Q83_19490 [QQQ98347.1]; I5Q83_21435 (TreC) [QQQ98681.1]
GH18 (1): I5Q83_15075 [QQR03393.1]
GH23 (3): I5Q83_17300 [QQR03788.1]; I5Q83_10360 [QQR02632.1]; I5Q83_03390 [QQR01447.1]
GH25 (1): I5Q83_13820 [QQR03194.1]
GH28 (3): I5Q83_25660 [QQQ99325.1]; I5Q83_16075 [QQR03573.1]; I5Q83_26245 (fragment) [QQR04123.1]
GH31 (6): I5Q83_09300 [QQR02445.1]; I5Q83_00775 [QQR01032.1]; I5Q83_12035 [QQR02910.1]; I5Q83_16385 [QQR03626.1]; I5Q83_23065 [QQQ98941.1]; I5Q83_05840 (YicI) [QQR01836.1]
GH32 (2): I5Q83_09530 [QQR02481.1]; I5Q83_30420 [QQR00084.1]
GH33 (2): I5Q83_24230 [QQQ99118.1]; I5Q83_18550 [QQQ98205.1]
GH35 (1): I5Q83_30385 [QQR00079.1]
GH36 (4): I5Q83_10845 [QQR02711.1]; I5Q83_34685 [QQR00814.1]; I5Q83_04320 [QQR01604.1]; I5Q83_10735 (fragment) [QQR02690.1]
GH38 (1): I5Q83_32160 [QQR00384.1]
GH42 (4): I5Q83_34245 [QQR00743.1]; I5Q83_18045 [QQQ98124.1]; I5Q83_30910 [QQR00168.1]; I5Q83_26720 [QQQ99503.1]
GH43+CBM91 (2): I5Q83_04370 [QQR01614.1]; I5Q83_01755 [QQR01186.1]
GH53+CBM13 (1): I5Q83_16550 [QQR03658.1]
GH65 (1): I5Q83_27270 [QQQ99588.1]
GH73 (2): I5Q83_23155 [QQQ98955.1]; I5Q83_01260 [QQR01104.1]
GH77 (3): I5Q83_22420 (MalQ) [QQQ98847.1]; I5Q83_03175 (MalQ) [QQR01410.1]; I5Q83_08670 (MalQ) [QQR02334.1]
GH78 (1): I5Q83_28925 [QQQ99835.1]
GH88 (4): I5Q83_32515 [QQR00446.1]; I5Q83_14395 [QQR03279.1]; I5Q83_28955 [QQR04155.1]; I5Q83_05965 [QQR01857.1]
GH105 (4): I5Q83_26250 [QQQ99429.1]; I5Q83_32170 [QQR00386.1]; I5Q83_16100 [QQR03578.1]; I5Q83_29025 [QQQ99851.1]
GH112 (1): I5Q83_16225 (GnpA) [QQR03600.1]
GH140 (1): I5Q83_30380 [QQR00078.1]
GH190 (1): I5Q83_08470 [QQR02302.1]
GHnc (3): I5Q83_06675 [QQR01985.1]; I5Q83_20430 [QQQ98512.1]; I5Q83_20500 [QQQ98526.1]
GT2 (19): I5Q83_21455 [QQQ98684.1]; I5Q83_09430 [QQR02463.1]; I5Q83_03665 [QQR01498.1]; I5Q83_21470 [QQQ98687.1]; I5Q83_11460 [QQR02806.1]; I5Q83_21485 [QQQ98690.1]; I5Q83_28700 [QQQ99800.1]; I5Q83_11490 [QQR02812.1]; I5Q83_13400 [QQR03125.1]; I5Q83_12835 [QQR03035.1]; I5Q83_02780 [QQR01346.1]; I5Q83_13310 [QQR03109.1]; I5Q83_08430 [QQR02295.1]; I5Q83_21495 [QQQ98692.1]; I5Q83_21505 [QQQ98694.1]; I5Q83_21725 [QQQ98731.1]; I5Q83_03380 [QQR01445.1]; I5Q83_13325 [QQR03112.1]; I5Q83_12845 [QQR03037.1]
GT2+GT2 (1): I5Q83_12840 [QQR03036.1]
GT2+GT4 (1): I5Q83_21660 [QQQ98718.1]
GT4 (2): I5Q83_02775 [QQR03889.1]; I5Q83_19785 [QQQ98399.1]
GT5 (1): I5Q83_26390 (GlgA) [QQQ99450.1]
GT8 (1): I5Q83_21480 [QQQ98689.1]
GT10 (1): I5Q83_13320 [QQR03111.1]
GT28 (1): I5Q83_19575 [QQQ98361.1]
GT32 (1): I5Q83_03700 (fragment) [QQR01505.1]
GT35 (2): I5Q83_29385 [QQQ99909.1]; I5Q83_22410 [QQQ98845.1]
GT51 (3): I5Q83_00430 [QQR00966.1]; I5Q83_19715 [QQQ98385.1]; I5Q83_22460 [QQQ98855.1]
GT119 (3): I5Q83_01900 [QQR01210.1]; I5Q83_33945 [QQR00688.1]; I5Q83_09665 [QQR02504.1]
GTnc (1): I5Q83_21685 [QQQ98723.1]
PL12 (2): I5Q83_05945 [QQR01854.1]; I5Q83_28960 [QQR04156.1]
PL22 (1): I5Q83_10755 [QQR02694.1]
CE4 (4): I5Q83_13815 [QQR03193.1]; I5Q83_34720 [QQR00821.1]; I5Q83_15610 [QQR03492.1]; I5Q83_09325 [QQR02450.1]
CE8 (1): I5Q83_00635 [QQR01004.1]
CE9 (2): I5Q83_27780 (NagA) [QQQ99665.1]; I5Q83_13205 (NagA) [QQR03992.1]
CBM34+GH13 (1): I5Q83_19235 [QQQ98313.1]
CBM48+GH13 (4): I5Q83_15690 (fragment) [QQR03507.1]; I5Q83_15660 (GlgB) [QQR03502.1]; I5Q83_31855 (GlgX) [QQR00327.1]; I5Q83_19485 (GlgB) [QQQ98346.1]
CBM50 (8): I5Q83_27300 [QQQ99593.1]; I5Q83_14975 [QQR03379.1]; I5Q83_17740 [QQR03844.1]; I5Q83_06280 [QQR01911.1]; I5Q83_21025 [QQQ98613.1]; I5Q83_10165 [QQR02595.1]; I5Q83_13160 [QQR03087.1]; I5Q83_10350 [QQR02630.1]
CBM50+CBM50+CBM50 (1): I5Q83_10090 [QQR02580.1]
CBM50+GH18 (1): I5Q83_29060 [QQQ99858.1]